Nitrogen metabolism in Azonexus hydrophilus DSM 23864
Subsystem of EMBL GEMs Azonexus hydrophilus DSM 23864, a genome-scale metabolic model of Azonexus hydrophilus DSM 23864. It holds 9 reactions and 17 genes.
The model file names no subsystems; reactions are grouped by the subsystem or pathway that their identifiers have in BiGG, VMH, KEGG or MetaCyc, so a group may be only a fragment of its pathway.

reaction | equation | compartment | EC | gene rule | PMID
Allantoinase | Allantoin + H2O → Allantoate + H+ | cytosol | 3.5.2.5 | WP_028995997.1 | -
GLYCL 2 | CO2 + 5,10-Methylenetetrahydrofolate + NADH + Ammonium → Glycine + NAD+ + 5,6,7,8-Tetrahydrofolate | cytosol | 2.1.2.10 | WP_028995761.1 | -
Carboxylic acid dissociation | CO2 + H2O ⇌ Carbonic acid | cytosol | - | WP_081700159.1 | -
Ferredoxin-nitrate reductase | 2 H+ + Nitrate + 2 Reduced ferredoxin → H2O + Nitrite + 2 Oxidized ferredoxin | cytosol | 1.7.7.2 | WP_028996250.1 | -
Nitrogenase | 16 ATP + 16 H2O + 4 Ferredoxin (reduced form 4:2) + Nitrogen → 16 ADP + 6 H+ + H2 + 2 Ammonium + 16 Phosphate + 4 Ferredoxin (oxidized form 4:2) | cytosol | - | WP_028996115.1 and WP_028996153.1 and WP_028996168.1 and WP_028996169.1 and WP_028996170.1 and WP_028996173.1 and WP_028996177.1 | -
Nitrate reductase (Ubiquinol-8) | Ubiquinol-8 [cytosol] + Nitrate [periplasm] → Ubiquinone-8 [cytosol] + H2O [periplasm] + Nitrite [periplasm] | several | - | (WP_028994986.1 and WP_028994989.1 and WP_043421248.1) or (WP_028994986.1 and WP_028994988.1 and WP_028994989.1 and WP_043421245.1 and WP_043421248.1) | -
Nitrate reductase (Menaquinol-8) (periplasm) | Menaquinol 8 [cytosol] + Nitrate [periplasm] → Menaquinone 8 [cytosol] + H2O [periplasm] + Nitrite [periplasm] | several | 1.7.99.4 | WP_028994986.1 and WP_028994989.1 and WP_043421248.1 | -
Nitrate reductase (Cytochrome c) periplasmic | 4 H+ [cytosol] + Nitrate [cytosol] + 2 Ferrocytochrome C [cytosol] → H2O [cytosol] + Nitrite [cytosol] + 2 H+ [periplasm] + 2 Ferricytochrome c [cytosol] | several | - | - | -
Ureidoglycolate hydrolase | 2 H+ + H2O + (-)-Ureidoglycolate → CO2 + Glyoxylate + 2 Ammonium | cytosol | 3.5.3.19 | WP_028995999.1 | -